Threonine and Lysine Metabolism in Acetobacter senegalensis 108B
Subsystem of EMBL GEMs Acetobacter senegalensis 108B, a genome-scale metabolic model of Acetobacter senegalensis 108B. It holds 13 reactions and 16 genes.
The model file names no subsystems; reactions are grouped by the subsystem or pathway that their identifiers have in BiGG, VMH, KEGG or MetaCyc, so a group may be only a fragment of its pathway.

reaction | equation | compartment | EC | gene rule | PMID
ASPK: Aspartate kinase | L-Aspartate + ATP <=> 4-Phospho-L-aspartate + ADP | cytosol | 2.7.2.4 | ASN_RS17450 [WP_058988974_1] | -
ASAD: Aspartate-semialdehyde dehydrogenase | L-Aspartate 4-semialdehyde + Nicotinamide adenine dinucleotide phosphate + Phosphate <=> 4-Phospho-L-aspartate + H+ + Nicotinamide adenine dinucleotide phosphate - reduced | cytosol | 1.2.1.11 | ASN_RS06915 [WP_006557557_1] | -
ATHRDHr: L-allo-threonine dehydrogenase | L-Allo-threonine + Nicotinamide adenine dinucleotide phosphate <=> L-2-Amino-3-oxobutanoate + H+ + Nicotinamide adenine dinucleotide phosphate - reduced | cytosol | 1.1.1.381 | ASN_RS11725 [WP_041240784_1] or ASN_RS12530 [WP_058988372_1] | -
HSDy: Homoserine dehydrogenase (NADPH) | L-Homoserine + Nicotinamide adenine dinucleotide phosphate <=> L-Aspartate 4-semialdehyde + H+ + Nicotinamide adenine dinucleotide phosphate - reduced | cytosol | 1.1.1.3 | ASN_RS04290 [WP_006559332_1] | -
DHDPS: Dihydrodipicolinate synthase | L-Aspartate 4-semialdehyde + Pyruvate => 2,3-Dihydrodipicolinate + H+ + 2 H2O | cytosol | - | dapA [WP_058988937_1] | -
DHDPRy: Dihydrodipicolinate reductase (NADPH) | 2,3-Dihydrodipicolinate + H+ + Nicotinamide adenine dinucleotide phosphate - reduced => Nicotinamide adenine dinucleotide phosphate + 2,3,4,5-Tetrahydrodipicolinate | cytosol | 1.3.1.26 | dapB [WP_006557856_1] | -
THDPS: Tetrahydrodipicolinate succinylase | H2O + Succinyl-CoA + 2,3,4,5-Tetrahydrodipicolinate => Coenzyme A + N-Succinyl-2-L-amino-6-oxoheptanedioate | cytosol | 2.3.1.117 | dapD [WP_035378104_1] | -
SDPTA: Succinyldiaminopimelate transaminase | 2-Oxoglutarate + N-Succinyl-LL-2,6-diaminoheptanedioate <=> L-Glutamate + N-Succinyl-2-L-amino-6-oxoheptanedioate | cytosol | 2.6.1.17 | ASN_RS12945 [WP_058988425_1] or ASN_RS01600 [WP_058989048_1] | -
HSK: Homoserine kinase | ATP + L-Homoserine => ADP + H+ + O-Phospho-L-homoserine | cytosol | 2.7.1.39 | ASN_RS02925 [WP_058987151_1] | -
THRS: Threonine synthase | H2O + O-Phospho-L-homoserine => Phosphate + L-Threonine | cytosol | 4.2.3.1 | thrC [WP_035380883_1] | -
SDPDS: Succinyl-diaminopimelate desuccinylase | H2O + N-Succinyl-LL-2,6-diaminoheptanedioate => LL-2,6-Diaminoheptanedioate + Succinate | cytosol | 3.5.1.18 | ASN_RS05285 [WP_058987419_1] or WP_099048381.1 | -
DAPE: Diaminopimelate epimerase | LL-2,6-Diaminoheptanedioate <=> Meso-2,6-Diaminoheptanedioate | cytosol | 5.1.1.7 | dapF [WP_058987385_1] | -
DAPDC: Diaminopimelate decarboxylase | Meso-2,6-Diaminoheptanedioate + H+ => CO2 + L-Lysine | cytosol | 4.1.1.20 | lysA [WP_058986963_1] | -

Genes: ASN_RS06915, ASN_RS17450, ASN_RS11725, ASN_RS12530, lysA, dapF, dapB, dapA, ASN_RS04290, ASN_RS02925, ASN_RS05285, WP_099048381.1, ASN_RS12945, ASN_RS01600, dapD, thrC